Folate Metabolism in Ammonifex degensii KC4
Subsystem of EMBL GEMs Ammonifex degensii KC4, a genome-scale metabolic model of Ammonifex degensii KC4. It holds 11 reactions and 8 genes.
The model file names no subsystems; reactions are grouped by the subsystem or pathway that their identifiers have in BiGG, VMH, KEGG or MetaCyc, so a group may be only a fragment of its pathway.

1. Alkaline phosphatase  Dihydroneopterin (AKP1), EC 3.1.3.1
   2-Amino-4-hydroxy-6-(erythro-1,2,3-trihydroxypropyl)dihydropteridine triphosphate + 3 H2O -> Dihydroneopterin + 2 H+ + 3 Phosphate  (cytosol)

2. Formate-tetrahydrofolate ligase (FTHFLi), EC 6.3.4.3
   ATP + Formate + 5,6,7,8-Tetrahydrofolate -> 10-Formyltetrahydrofolate + ADP + Phosphate  (cytosol)
   Genes: WP_015739265.1 or WP_015740011.1

3. Methenyltetrahydrofolate cyclohydrolase (MTHFC), EC 3.5.4.9
   H2O + 5,10-Methenyltetrahydrofolate <-> 10-Formyltetrahydrofolate + H+  (cytosol)
   Genes: WP_015739265.1 or WP_015740011.1 or WP_041458838.1

4. Glycolaldehyde dehydrogenase (GCALDD), EC 1.2.1.21
   Glycolaldehyde + H2O + Nicotinamide adenine dinucleotide -> Glycolate + 2 H+ + Nicotinamide adenine dinucleotide - reduced  (cytosol)

5. 2-amino-4-hydroxy-6-hydroxymethyldihydropteridine diphosphokinase (HPPK)
   ATP + 2 Amino 4 hydroxy 6 hydroxymethyl 7 8 dihydropteridine -> AMP + H+ + 2 Amino 4 hydroxy 6 hydroxymethyl 7 8 dihydropteridine diphosphate  (cytosol)
   Genes: WP_015739840.1

6. Dihydropteroate synthase (FOLD3), EC 2.5.1.15
   4-Aminobenzoate + 2 Amino 4 hydroxy 6 hydroxymethyl 7 8 dihydropteridine diphosphate -> Dihydropteroate + Diphosphate  (cytosol)
   Genes: WP_015739841.1

7. Methylenetetrahydrofolate dehydrogenase (NADP) (MTHFD), EC 1.5.1.5
   5,10-Methylenetetrahydrofolate + Nicotinamide adenine dinucleotide phosphate <-> 5,10-Methenyltetrahydrofolate + Nicotinamide adenine dinucleotide phosphate - reduced  (cytosol)
   Genes: WP_015739265.1

8. Tetrahydrofolate aminomethyltransferase (THFAT), EC 2.1.2.10
   H2O + 5,10-Methenyltetrahydrofolate -> 5-Formyltetrahydrofolate + H+  (cytosol)
   Genes: WP_012818227.1

9. 5 formethyltetrahydrofolate cyclo ligase (FTHFCL), EC 6.3.3.2
   5-Formyltetrahydrofolate + ATP -> ADP + 5,10-Methenyltetrahydrofolate + Phosphate  (cytosol)
   Genes: WP_015738209.1

10. Methylenetetrahydrofolate dehydrogenase  NAD (MTHFD2i), EC 1.5.1.15
   5,10-Methylenetetrahydrofolate + Nicotinamide adenine dinucleotide -> 5,10-Methenyltetrahydrofolate + Nicotinamide adenine dinucleotide - reduced  (cytosol)
   Genes: WP_015739265.1

11. 5 10 methylenetetrahydrofolatereductase  NADPH (MTHFR3), EC 1.5.1.20
   2 H+ + 5,10-Methylenetetrahydrofolate + Nicotinamide adenine dinucleotide phosphate - reduced -> 5-Methyltetrahydrofolate + Nicotinamide adenine dinucleotide phosphate  (cytosol)
   Genes: WP_015738384.1

Genes: WP_015739841.1, WP_015738209.1, WP_015739265.1, WP_015740011.1, WP_015739840.1, WP_041458838.1, WP_015738384.1, WP_012818227.1